Organism: Acinetobacter silvestris. Proteins placed by automatic annotation (unreviewed entries).

Sub-pathway: N(2)-acetyl-L-ornithine from L-glutamate
Step 1 of 4: amino-acid N-acetyltransferase (EC 2.3.1.1). Genes: argA (B9T28_12520, A0A1Y3C9R3)
  L-glutamate + acetyl-CoA = N-acetyl-L-glutamate + CoA + H(+) [RHEA:24292]
Step 1 of 4: amino-acid N-acetyltransferase (EC 2.3.1.1); glutamate N-acetyltransferase (EC 2.3.1.35). Genes: argJ (B9T28_13525, A0A1Y3CC12)
  L-glutamate + acetyl-CoA = N-acetyl-L-glutamate + CoA + H(+) [RHEA:24292]
  N(2)-acetyl-L-ornithine + L-glutamate = N-acetyl-L-glutamate + L-ornithine [RHEA:15349]
Step 2 of 4: acetylglutamate kinase (EC 2.7.2.8). Genes: argB (B9T28_13385, A0A1Y3CC09)
  N-acetyl-L-glutamate + ATP = N-acetyl-L-glutamyl 5-phosphate + ADP [RHEA:14629]
Step 3 of 4: N-acetyl-gamma-glutamyl-phosphate reductase (EC 1.2.1.38). Genes: argC (B9T28_09960, A0A1Y3CDI2)
  N-acetyl-L-glutamate 5-semialdehyde + phosphate + NADP(+) = N-acetyl-L-glutamyl 5-phosphate + NADPH + H(+) [RHEA:21588]
Step 4 of 4: acetylornithine transaminase (EC 2.6.1.11). Genes: argD (B9T28_06705, A0A1Y3CL82)
  N(2)-acetyl-L-ornithine + 2-oxoglutarate = N-acetyl-L-glutamate 5-semialdehyde + L-glutamate [RHEA:18049]

Sub-pathway: carbamoyl phosphate from bicarbonate
Step 1 of 1: carbamoyl-phosphate synthase (glutamine-hydrolyzing) (EC 6.3.5.5). Genes: carA (B9T28_08505, A0A1Y3CHU9)
  hydrogencarbonate + L-glutamine + 2 ATP + H2O = carbamoyl phosphate + L-glutamate + 2 ADP + phosphate + 2 H(+) [RHEA:18633]
  L-glutamine + H2O = L-glutamate + NH4(+) [RHEA:15889]
Step 1 of 1: carbamoyl-phosphate synthase (glutamine-hydrolyzing) (EC 6.3.5.5); carbamoyl-phosphate synthase (ammonia) (EC 6.3.4.16). Genes: carB (B9T28_08510, A0A1Y3CHW3)
  hydrogencarbonate + L-glutamine + 2 ATP + H2O = carbamoyl phosphate + L-glutamate + 2 ADP + phosphate + 2 H(+) [RHEA:18633]
  hydrogencarbonate + NH4(+) + 2 ATP = carbamoyl phosphate + 2 ADP + phosphate + 2 H(+) [RHEA:18029]

Sub-pathway: L-arginine from L-ornithine and carbamoyl phosphate
Step 2 of 3: argininosuccinate synthase (EC 6.3.4.5). Genes: argG (B9T28_07935, A0A1Y3CH10)
  L-citrulline + L-aspartate + ATP = 2-(N(omega)-L-arginino)succinate + AMP + diphosphate + H(+) [RHEA:10932]
Step 3 of 3: argininosuccinate lyase (EC 4.3.2.1). Genes: argH (B9T28_00885, A0A1Y3CRA9)
  2-(N(omega)-L-arginino)succinate = fumarate + L-arginine [RHEA:24020]

Pathway: L-arginine biosynthesis (amino-acid biosynthesis) in Acinetobacter silvestris.
